One subsystem of Gut microbiome atlas model msp_1281, a genome-scale metabolic model of unclassified Elusimicrobia (metagenomic species pangenome msp_1281): 3 reactions.
The model file names no subsystems; reactions are grouped by the subsystem or pathway that their identifiers have in BiGG, VMH, KEGG or MetaCyc, so a group may be only a fragment of its pathway.

1. glycine synthase, EC 2.1.2.10
   NAD + Glycine + Tetrahydrofolate <-> NADH + CO2 + NH3 + 5-10-Methylenetetrahydrofolate  (cytosol)

2. 2-Phosphoglycolate phosphohydrolase, EC 3.1.3.18
   H2O + 2-Phosphoglycolate -> Phosphate + H+ + Glycolate  (cytosol)

3. (S)-2-Hydroxy-acid:oxygen 2-oxidoreductase, EC 1.1.3.15
   O2 + Glycolate -> H2O2 + Glyoxalate  (cytosol)

Subsystem: Glyoxylate and dicarboxylate metabolism